N(7)-methylguanine-tRNA biosynthesis in Dysgonomonas hofstadii

Class: tRNA modification. Proteins placed by automatic annotation (unreviewed entries).

Member: tRNA (guanine(46)-N(7))-methyltransferase (EC 2.1.1.33). Genes: trmB (GGR21_000600, A0A840CSK0)
  guanosine(46) in tRNA + S-adenosyl-L-methionine = N(7)-methylguanosine(46) in tRNA + S-adenosyl-L-homocysteine [RHEA:42708]
